Organism: Agromyces mariniharenae. Proteins placed by automatic annotation (unreviewed entries).

Sub-pathway: L-serine from 3-phospho-D-glycerate
Step 1 of 3: phosphoglycerate dehydrogenase (EC 1.1.1.95); 2-oxoglutarate reductase (EC 1.1.1.399). Genes: FYC51_15385 (A0A5S4UVG7)
  (2R)-3-phosphoglycerate + NAD(+) = 3-phosphooxypyruvate + NADH + H(+) [RHEA:12641]
  (R)-2-hydroxyglutarate + NAD(+) = 2-oxoglutarate + NADH + H(+) [RHEA:49612]
Step 2 of 3: phosphoserine transaminase (EC 2.6.1.52). Genes: FYC51_12990 (A0A5S4V5Z4)
  O-phospho-L-serine + 2-oxoglutarate = 3-phosphooxypyruvate + L-glutamate [RHEA:14329]
  4-(phosphooxy)-L-threonine + 2-oxoglutarate = (R)-3-hydroxy-2-oxo-4-phosphooxybutanoate + L-glutamate [RHEA:16573]
Step 3 of 3: phosphoserine phosphatase (EC 3.1.3.3). Genes: serB (FYC51_17180, A0A5S4UW57)
  O-phospho-L-serine + H2O = L-serine + phosphate [RHEA:21208]
  O-phospho-D-serine + H2O = D-serine + phosphate [RHEA:24873]

Pathway: L-serine biosynthesis (amino-acid biosynthesis) in Agromyces mariniharenae.
